Lanosterol biosynthesis in Sparassis crispa

Class: Terpene metabolism. Proteins placed by automatic annotation (unreviewed entries).

Sub-pathway: lanosterol from farnesyl diphosphate
Step 1 of 3: squalene synthase (EC 2.5.1.21). Genes: SCP_0905140 (A0A401GWN7)
  2 (2E,6E)-farnesyl diphosphate + NADPH + H(+) = squalene + 2 diphosphate + NADP(+) [RHEA:32295]
  2 (2E,6E)-farnesyl diphosphate + NADH + H(+) = squalene + 2 diphosphate + NAD(+) [RHEA:32299]
Step 2 of 3: squalene monooxygenase (EC 1.14.14.17). Genes: SCP_0803600 (A0A401GUE1)
  squalene + reduced [NADPH--hemoprotein reductase] + O2 = (S)-2,3-epoxysqualene + oxidized [NADPH--hemoprotein reductase] + H2O + H(+) [RHEA:25282]
